# Chronic Mesangial Proliferative Glomerulonephritis

Organism: Mus musculus
Source: Rat Genome Database disease ontology annotations
Evidence codes: ISO sequence orthology

Chronic inflammation of the renal glomeruli characterized histologically by proliferation of MESANGIAL CELLS and increase in the MESANGIAL EXTRACELLULAR MATRIX.

Genes annotated directly (2):
- Cx3cl1 (C-X3-C motif chemokine ligand 1): ISO PMID:12028445
- Cx3cr1 (C-X3-C motif chemokine receptor 1): ISO PMID:12028445

Further genes annotated to more specific terms (38):
Alb Angpt2 C1qa C3 Ccl2 Ccn2 Ccr6 Cdk2 Cdkn1b Cfb Cfh Cfi Cxcr1 Dgke Edn1 Ep300 F5 Fn1 Foxf1 Il1b Inf2 Myoc Pfn1 Pon1 Prf1
Sox18 Sparc Tgfbr2 Tlr1 Tlr11 Tlr2 Tlr4 Tlr5 Tlr6 Tlr7 Tlr8 Tlr9 Tslp

Identifier: DOID:9005665
Synonyms: Chronic nephritic syndrome, diffuse mesangial proliferative glomerulonephritis; PGN - Chronic mesangial proliferative glomerulonephritis
Parent terms: is a mesangial proliferative glomerulonephritis
Child terms with annotated genes: membranoproliferative glomerulonephritis (38)
